L-arginine biosynthesis II (acetyl cycle)

Organism: Citrullus lanatus subsp. vulgaris cv. Charleston Gray
Source: WatermelonCyc enzyme list, placed on PMN pathways by enzyme name (computationally predicted pathway/genome database)

Identifier: ARGSYNBSUB-PWY
Pathway class: L-arginine Biosynthesis
Linked pathways: L-glutamate -> L-glutamate Biosynthesis
Evidence in the reference record: computational

Summary (from the reference record of this pathway):
In bacteria, fungi and plants, arginine is synthesized from ornithine. Ornithine can be formed either from the liner pathway (arginine biosynthesis I (via L-ornithine)), or from the cyclic pathway (depicted here). In the linear pathway, acetylornithine deacetylase (NAOD) is required for releasing ornithine from acetylornithine. NAOD activity has not been reported in plants. In the cyclic pathway, acetylornithine:N-acetylglutamate actyltransferase is required for releasing ornithine from acetylornithine. Arabidopsis homologs have been identified for catalyzing each of the steps in arginine biosynthesis. Yet, none has been demonstrated with enzyme activity experimentally.

Reactions in order:
1. acetyl-CoA + L-glutamate => N-acetyl-L-glutamate + coenzyme A + H+ (EC 2.3.1.1; N-ACETYLTRANSFER-RXN)
   enzyme: N-acetylglutamate synthase, encoded by CLCG10G020940, CLCG01G017650, CLCG03G000510
2. N-acetyl-L-glutamate + ATP => N-acetylglutamyl-phosphate + ADP (EC 2.7.2.8; ACETYLGLUTKIN-RXN)
   enzyme: acetylglutamate kinase, encoded by CLCG08G012830
   follows step 5
3. H+ + N-acetylglutamyl-phosphate + NADPH => N-acetyl-L-glutamate 5-semialdehyde + NADP+ + phosphate (EC 1.2.1.38; N-ACETYLGLUTPREDUCT-RXN)
   enzyme: N-acetylglutamylphosphate reductase, encoded by CLCG09G017590
4. L-glutamate + N-acetyl-L-glutamate 5-semialdehyde <=> N-acetyl-L-ornithine + 2-oxoglutarate (EC 2.6.1.11; ACETYLORNTRANSAM-RXN)
   enzyme: N-acetylornithine aminotransferase, encoded by CLCG09G003180
5. L-glutamate + N-acetyl-L-ornithine => N-acetyl-L-glutamate + L-ornithine (EC 2.3.1.35; GLUTAMATE-N-ACETYLTRANSFERASE-RXN)
   enzyme: acetylornithine acetyltransferase, encoded by CLCG10G020940
6. 2 ATP + L-glutamine + hydrogen carbonate + H2O => L-glutamate + carbamoyl phosphate + 2 ADP + phosphate + 2 H+ (EC 6.3.5.5; CARBPSYN-RXN)
   enzyme: carbamoyl phosphate synthetase, encoded by CLCG11G013120, CLCG09G021680
7. L-ornithine + carbamoyl phosphate <=> H+ + L-citrulline + phosphate (EC 2.1.3.3; ORNCARBAMTRANSFER-RXN)
   enzyme: ornithine carbamoyltransferase, encoded by CLCG05G018820
   follows step 5
8. L-aspartate + L-citrulline + ATP => H+ + L-arginino-succinate + diphosphate + AMP (EC 6.3.4.5; ARGSUCCINSYN-RXN)
   enzyme: argininosuccinate synthase, encoded by CLCG06G017780, CLCG03G003660, CLCG03G003670
9. L-arginino-succinate => L-arginine + fumarate (EC 4.3.2.1; ARGSUCCINLYA-RXN)
   enzyme: argininosuccinate lyase, encoded by CLCG11G014580, CLCG08G011660

Genes (14): CLCG10G020940, CLCG01G017650, CLCG03G000510, CLCG08G012830, CLCG09G017590, CLCG09G003180, CLCG11G013120, CLCG09G021680, CLCG05G018820, CLCG06G017780, CLCG03G003660, CLCG03G003670, CLCG11G014580, CLCG08G011660
